EMBL GEMs Cellulophaga baltica 18, a genome-scale metabolic model of Cellulophaga baltica 18: subsystems with one or two reactions
The model file names no subsystems; reactions are grouped by the subsystem or pathway that their identifiers have in BiGG, VMH, KEGG or MetaCyc, so a group may be only a fragment of its pathway.

1. 2 succinyl 6 hydroxy 2 4 cyclohexadiene 1 carboxylate synthase, EC 2.2.1.9, 2.5.1.64, 4.1.1.71
   2-Oxoglutarate + H+ + Isochorismate -> 2-Succinyl-6-hydroxy-2,4-cyclohexadiene-1-carboxylate + CO2 + Pyruvate  (cytosol)
   Genes: menD [WP_029446322_1]
Subsystem: Ubiquinone and other terpenoid-quinone biosynthesis

1. Acetolactate decarboxylase, EC 4.1.1.5
   (S)-2-Acetolactate + H+ -> CO2 + R Acetoin  (cytosol)
Subsystem: Carbohydrate Metabolism

1. Acyl-CoA dehydrogenase (butanoyl-CoA), EC 1.3.99.2
   Crotonoyl-CoA + H+ + NADH -> Butanoyl-CoA + NAD+  (cytosol)
   Genes: M666_RS18285 [WP_025614405_1] or M666_RS01735 [WP_029445246_1] or M666_RS09140 [WP_029446959_1]
2. Acyl-CoA dehydrogenase (hexanoyl-CoA), EC 1.3.1.44
   H+ + Trans-Hex-2-enoyl-CoA + NADH -> Hexanoyl-CoA (n-C6:0CoA) + NAD+  (cytosol)
   Genes: M666_RS01735 [WP_029445246_1]
Subsystem: Fatty Acid Degradation

1. Adenylate kinase (d form)
   DAMP + DATP <-> 2 DADP  (cytosol)
   Genes: M666_RS12555 [WP_029446130_1]
2. Sulfate adenylyltransferase, EC 2.7.7.4
   ATP + H+ + Sulfate -> Adenosine 5'-phosphosulfate + Diphosphate  (cytosol)
   Genes: cysD [WP_024481760_1] and cysN [WP_025615874_1]
Subsystem: Nucleotides

1. 4 amino 5 hydroxymethyl 2 methylpyrimidine synthetase
   5-amino-1-(5-phospho-D-ribosyl)imidazole + H2O -> 4-Amino-5-hydroxymethyl-2-methylpyrimidine + Glycolaldehyde + 0.5 O2 + Phosphate  (cytosol)
   Genes: thiC [WP_029445831_1]
Subsystem: Coenzymes and prosthetic groups

1. Phosphoribosylaminoimidazole carboxylase, EC 4.1.1.21
   5-amino-1-(5-phospho-D-ribosyl)imidazole + CO2 <-> 5-amino-1-(5-phospho-D-ribosyl)imidazole-4-carboxylate + H+  (cytosol)
   Genes: purE [WP_024479305_1] and M666_RS01265 [WP_029445313_1]
Subsystem: IMP Biosynthesis

1. Alcohol dehydrogenase  glycerol  NADP, EC 1.1.1.72
   D-Glyceraldehyde + H+ + NADPH -> Glycerol + NADP+  (cytosol)
   Genes: M666_RS03940 [WP_029447667_1] or M666_RS03600 [WP_029447719_1]
Subsystem: Glycerolipid metabolism

1. Peroxidase (multiple substrates), EC 1.11.1.7
   Hydrogen peroxide + Methanol -> Formaldehyde + 2 H2O  (cytosol)
   Genes: katG [WP_029447714_1]
2. Aldehyde dehydrogenase  formaldehyde  NAD, EC 1.2.1.46
   Formaldehyde + H2O + NAD+ -> Formate + 2 H+ + NADH  (cytosol)
   Genes: M666_RS11735 [WP_029445993_1]
Subsystem: Redox Metabolism

1. Amylose hydrolysis by alpha-1,4-amylase
   199 H2O + Amylose (n=300 repeat units, alpha-1,4-glc) -> 100 D-Glucose + 100 Maltose  (extracellular space)
   Genes: M666_RS09980 [WP_029446836_1]
Subsystem: Starch metabolism

1. Anthranilate synthase 2, EC 4.1.3.27
   Chorismate + Ammonium -> Anthranilate + H+ + H2O + Pyruvate  (cytosol)
   Genes: M666_RS09090 [WP_029446965_1] and M666_RS09085 [WP_029446966_1]
Subsystem: Phenylalanine, tyrosine and tryptophan biosynthesis

1. BC10 new
   2 H+ [cytosol] + 2 Ferricytochrome c-553 [cytosol] + Menaquinol 6 [cytosol] -> 4 H+ [extracellular space] + Menaquinone 6 [cytosol] + 2 Ferrocytochrome c-553 [cytosol]
2. LDH D1
   D-Lactate + Menaquinone 6 -> Pyruvate + Menaquinol 6  (cytosol)
   Genes: M666_RS15535 [WP_029446581_1]
Subsystem: Respiratory chain

1. Betaine-aldehyde dehydrogenase, EC 1.2.1.8
   Betaine aldehyde + H2O + NAD+ -> Glycine betaine + 2 H+ + NADH  (cytosol)
   Genes: M666_RS19480 [WP_029445544_1]
2. Glycine-cleavage complex, EC 1.4.4.2
   Glycine + H+ + Lipoylprotein -> CO2 + S Aminomethyldihydrolipoylprotein  (cytosol)
Subsystem: Glycine, serine and threonine metabolism

1. Betaine-aldehyde dehydrogenase, EC 1.2.1.8
   Betaine aldehyde + H2O + NADP+ -> Glycine betaine + 2 H+ + NADPH  (cytosol)
   Genes: M666_RS19480 [WP_029445544_1]
2. CHOLINE-SULFATASE-RXN, EC 3.1.6.6
   H2O + Choline sulfate -> Choline + H+ + Sulfate  (cytosol)
   Genes: M666_RS19535 [WP_029445534_1]
Subsystem: Alternate Carbon and Nitrogen source, Amines and Polyamines Metabolism

1. CCP, EC 1.11.1.5
   2 H+ + Hydrogen peroxide + 2 Ferrocytochrome c-553 -> 2 H2O + 2 Ferricytochrome c-553  (cytosol)
   Genes: M666_RS16770 [WP_029446804_1]
Subsystem: ROS Detoxification

1. Choline sulfate ABC transporter
   ATP [cytosol] + H2O [cytosol] + Choline sulfate [periplasm] -> ADP [cytosol] + H+ [cytosol] + Phosphate [cytosol] + Choline sulfate [cytosol]
Subsystem: Transport, ABC system

1. Menaquinol oxidase  71 protons
   2 H+ [cytosol] + 0.5 O2 [cytosol] + Menaquinol 7 [cytosol] -> H2O [cytosol] + 2 H+ [extracellular space] + Menaquinone 7 [cytosol]
2. NADH dehydrogenase  Menaquinone 7  no proton
   H+ + NADH + Menaquinone 7 -> NAD+ + Menaquinol 7  (cytosol)
   Genes: M666_RS07185 [WP_029447194_1]
Subsystem: Membrane bioenergetics

1. Dihydroneopterin aldolase
   Dihydroneopterin -> Glycolaldehyde + 2 Amino 4 hydroxy 6 hydroxymethyl 7 8 dihydropteridine  (cytosol)
   Genes: folB [WP_029447486_1]
2. Dihydropteroate synthase
   4-Aminobenzoate + 2 Amino 4 hydroxy 6 hydroxymethyl 7 8 dihydropteridine -> Dihydropteroate + H2O  (cytosol)
   Genes: folP [WP_029445439_1]
Subsystem: Folate biosynthesis

1. 6,7-dihydropteridine reductase, EC 1.5.1.34
   H+ + NADH + 6,7-Dihydrobiopterin -> NAD+ + Tetrahydrobiopterin  (cytosol)
   Genes: M666_RS16815 [WP_024481160_1]
Subsystem: Tetrahydrobiopterin

1. Decaprenyl synthase, EC 2.5.1.91
   Farnesyl diphosphate + 7 Isopentenyl diphosphate -> 7 Diphosphate + All trans Decaprenyl diphosphate  (cytosol)
   Genes: uppS [WP_029447099_1]
2. Undecaprenyl-diphosphate synthase
   Isopentenyl diphosphate + All trans Decaprenyl diphosphate -> Diphosphate + Undecaprenyl diphosphate  (cytosol)
   Genes: uppS [WP_029447099_1]
Subsystem: Polyprenyl Metabolism

1. Fatty acid  CoA ligase  hexadecanoate, EC 6.2.1.3
   ATP + CoA + Hexadecanoate (n-C16:0) -> AMP + Palmitoyl-CoA (n-C16:0CoA) + Diphosphate  (cytosol)
   Genes: M666_RS18265 [WP_024479809_1]
Subsystem: Fatty acid activation

1. Formate Dehydrogenase (ferrocytochrome c6) (periplasm)
   Formate [cytosol] + 2 Ferricytochrome c6 [periplasm] -> CO2 [cytosol] + H+ [cytosol] + 2 Ferrocytochrome c6 [periplasm]
2. Glycine oxidase, EC 1.4.3.19, 1.4.3.3
   Glycine + H2O + O2 -> Glyoxylate + Hydrogen peroxide + Ammonium  (cytosol)
   Genes: WP_082007876.1
Subsystem: Glyoxylate and dicarboxylate metabolism

1. Quinon:iron(III) oxidoreductase
   2 Fe3+ [extracellular space] + Ubiquinol [cytosol] -> 2 Fe2+ [extracellular space] + 2 H+ [extracellular space] + Ubiquinone [cytosol]
Subsystem: Energy Metabolism

1. D-galactarte transport via proton symport, reversible
   D-Galactarate [extracellular space] + H+ [extracellular space] <-> D-Galactarate [cytosol] + H+ [cytosol]
2. 4-aminobutyrate/glutamate antiport
   4-Aminobutanoate [cytosol] + L-Glutamate [extracellular space] <-> L-Glutamate [cytosol] + 4-Aminobutanoate [extracellular space]
Subsystem: Putative Transporters

1. Glycine cleavage complex, EC 2.1.2.10
   5,6,7,8-Tetrahydrofolate + S Aminomethyldihydrolipoylprotein -> 5,10-Methylenetetrahydrofolate + Ammonium + Dihydrolipolprotein  (cytosol)
   Genes: gcvT [WP_029445972_1] or (gcvH [WP_024481851_1] and gcvT [WP_029445972_1])
Subsystem: One carbon pool by folate

1. GGLUCT2
   5 L Glutamyl L alanine -> L-Alanine + 5-Oxoproline  (cytosol)
Subsystem: Membrane Metabolism

1. Glucan hydrolysis by beta-1,4- and beta-1,3 glucosidase
   3 H2O + Beta-1,3/1,4-glucan (Barley, n=4, Glc beta1->3,4 Glc) -> 4 D-Glucose  (cytosol)
   Genes: M666_RS00215 [WP_029445448_1] or M666_RS00010 [WP_029445485_1]
2. Glucan hydrolysis by beta-1,4- and beta-1,3 glucosidase
   5 H2O + Beta-1,3/1,4-glucan (Barley, n=6, Glc beta1->3,4 Glc) -> 6 D-Glucose  (cytosol)
   Genes: M666_RS00215 [WP_029445448_1] or M666_RS00010 [WP_029445485_1]
Subsystem: Glucan Metabolism

1. Glyoxalate carboligase, EC 4.1.1.47
   2 Glyoxylate + H+ -> 2-Hydroxy-3-oxopropanoate + CO2  (cytosol)
2. Glycerate kinase, EC 2.7.1.31
   ATP + (R)-Glycerate -> 3-Phospho-D-glycerate + ADP + H+  (cytosol)
   Genes: M666_RS15730 [WP_029446614_1]
Subsystem: Glyoxylate Metabolism

1. Glycogen hydrolysis by samylases
   1124 H2O + Glycogen (n=1500 repeat units) (glc alpha 1,4/6 glc) -> 750 D-Glucose + 375 Maltose  (extracellular space)
   Genes: M666_RS09980 [WP_029446836_1]
Subsystem: Glycogen Metabolism

1. Glutathione peridoxase, EC 1.11.1.9
   2 Reduced glutathione + Hydrogen peroxide -> Oxidized glutathione + 2 H2O  (cytosol)
   Genes: M666_RS14240 [WP_029446388_1]
2. 5-Oxoproline amidohydrolase (ATP-hydrolysing) (ir), EC 3.5.2.9
   ATP + 2 H2O + 5-Oxoproline -> ADP + L-Glutamate + H+ + Phosphate  (cytosol)
Subsystem: Glutathione metabolism

1. Hydroxymethylglutaryl-CoA lyase, EC 4.1.3.4
   Hydroxymethylglutaryl CoA -> Acetoacetate + Acetyl-CoA  (cytosol)
   Genes: M666_RS19095 [WP_029445582_1]
Subsystem: Terpenoid backbone biosynthesis

1. B-ketoacyl synthetase (n-C16:1)
   Acetyl-CoA + 19 H+ + 7 Malonyl-CoA + 13 NADPH -> 7 CO2 + 8 CoA + 6 H2O + Hexadecenoate (n-C16:1) + 13 NADP+  (cytosol)
   Genes: M666_RS01565 [WP_024479249_1] and fabF [WP_029447650_1]
Subsystem: Fatty acid synthesis

1. B-ketoacyl synthetase (palmitate, n-C16:0), EC 2.3.1.85
   Acetyl-CoA + 20 H+ + 7 Malonyl-CoA + 14 NADPH -> 7 CO2 + 8 CoA + 6 H2O + Hexadecanoate (n-C16:0) + 14 NADP+  (cytosol)
   Genes: M666_RS01565 [WP_024479249_1] and fabF [WP_029447650_1]
Subsystem: Fatty acid elongation

1. Laminaribiase
   H2O + Laminaribiose -> 2 D-Glucose  (cytosol)
   Genes: M666_RS00010 [WP_029445485_1]
2. Laminarinase (extracellular)
   14 H2O + Laminarin (n=30 repeat units, beta -1,3 glc) -> 15 Laminaribiose  (extracellular space)
   Genes: M666_RS00215 [WP_029445448_1]
Subsystem: Laminarine Metabolism

1. 5,10-methylenetetrahydrofolate reductase (Ferredoxin) Electron bifurcating
   H+ + 5,10-Methylenetetrahydrofolate + 2 NADH + Ferredoxin (oxidized form 4:2) <-> 5-Methyltetrahydrofolate + 2 NAD+ + Ferredoxin (reduced form 4:2)  (cytosol)
Subsystem: Wood Ljungadhl Pathway

1. Ammomnium proton dissociation
   H+ + Ammonia <-> Ammonium  (cytosol)
   Genes: none (spontaneous)
Subsystem: Other

1. Nucleoside-triphosphatase (ATP), EC 3.6.4.9
   ATP + H2O -> ADP + H+ + Phosphate  (cytosol)
   Genes: dnaK [WP_025614982_1] or rsgA [WP_025615861_1] or M666_RS05815 [WP_029447384_1]
2. ATP maintenance requirement, EC 3.6.1.15, 3.6.1.3, 3.6.1.5
   ATP + H2O -> ADP + H+ + Phosphate  (cytosol)
   Genes: none (spontaneous)
Subsystem: Biomass and maintenance functions

1. NTRARz
   Nitrate + Reduced thioredoxin -> H2O + Nitrite + Oxidized thioredoxin  (cytosol)
   Genes: M666_RS14770 [WP_029446483_1]
Subsystem: Nitrite metabolism

1. Phenylacetic acid transport via outer membrane porin
   Phenylacetic acid [extracellular space] <-> Phenylacetic acid [periplasm]
   Genes: M666_RS00210 [WP_029445449_1]
Subsystem: Aromatic Acid Breakdown

1. Pyruvate dehydrogenase (lipoamide), EC 1.2.4.1
   H+ + Pyruvate + Lipoamide -> CO2 + S-Acetyldihydrolipoamide  (cytosol)
   Genes: lpdA [WP_024480098_1]
2. Pyruvate dehydrogenase (dihydrolipoamide) reversible, EC 2.3.1.12
   CoA + S-Acetyldihydrolipoamide <-> Acetyl-CoA + Dihydrolipoamide  (cytosol)
Subsystem: Gluconeogenesis

1. L-Phenylalanine,tetrahydrobiopterin:oxygen oxidoreductase (4-hydroxylating) Phenylalanine, tyrosine and tryptophan biosynthesis EC:1.14.16.1
   O2 + L-Phenylalanine + Tetrahydrobiopterin -> H2O + L-Tyrosine + 6,7-Dihydrobiopterin  (cytosol)
   Genes: M666_RS01905 [WP_029444871_1]
Subsystem: Homogentisate Pathway

1. Polyphosphate kinase
   ATP + Diphosphate -> ADP + Inorganic triphosphate  (cytosol)
   Genes: M666_RS19200 [WP_029445571_1] or ppk1 [WP_029445961_1]
2. Polyphosphate kinase
   ATP + Phosphate -> ADP + Diphosphate  (cytosol)
   Genes: M666_RS19200 [WP_029445571_1] or ppk1 [WP_029445961_1]
Subsystem: Respiration

1. Pyridoxine oxidase, EC 1.4.3.5
   O2 + Pyridoxine -> Hydrogen peroxide + Pyridoxal  (cytosol)
   Genes: pdxH [WP_025614645_1]
Subsystem: Vitamin B6 metabolism

1. Pyridoxal oxidase, EC 1.4.3.5
   2 Hydrogen peroxide + Pyridoxamine -> 2 H2O + Ammonium + 0.5 O2 + Pyridoxal  (cytosol)
   Genes: pdxH [WP_025614645_1]
Subsystem: Pyridoxine Metabolism

1. Raffinose hydrolase, EC 3.2.1.26
   H2O + Raffinose -> D-Fructose + Melibiose  (periplasm)
Subsystem: Alternate Carbon source

1. Ribitol transport in via proton symporter
   H+ [extracellular space] + Ribitol [extracellular space] -> H+ [cytosol] + Ribitol [cytosol]
2. Ribitol dehydrogenase, EC 1.1.1.56
   NAD+ + Ribitol <-> H+ + NADH + D-Ribulose  (cytosol)
   Genes: M666_RS15025 [WP_029446518_1]
Subsystem: Pentose and glucuronate interconversions

1. D sorbitol dehydrogenase  D fructose producing, EC 1.1.1.15
   NAD+ + D-Sorbitol -> D-Fructose + H+ + NADH  (cytosol)
   Genes: M666_RS09890 [WP_029446851_1]
Subsystem: Fructose and mannose metabolism

1. D sorbitol transport in via proton symport
   H+ [extracellular space] + D-Sorbitol [extracellular space] -> H+ [cytosol] + D-Sorbitol [cytosol]
   Genes: M666_RS02145 [WP_029444912_1]
Subsystem: Secondary transporters

1. Succinyl-coA reductase (NADPH), EC 1.2.1.76
   H+ + NADPH + Succinyl-CoA <-> CoA + NADP+ + Succinic semialdehyde  (cytosol)
   Genes: M666_RS19480 [WP_029445544_1]
Subsystem: Oxidoreduction of electron transfer metabolites

1. Succinate transport via ABC system
   ATP [cytosol] + H2O [cytosol] + Succinate [extracellular space] -> ADP [cytosol] + H+ [cytosol] + Phosphate [cytosol] + Succinate [cytosol]
   Genes: M666_RS19720 [WP_024479531_1]
Subsystem: SUCC transport

1. Thiosulfate Reductase, EC 2.8.1.3
   2 Reduced glutathione + Thiosulfate <-> Oxidized glutathione + Hydrogen sulfide + Sulfite  (cytosol)
2. Sulfite reductase (NADPH2), EC 1.8.1.2
   5 H+ + 3 NADPH + Sulfite -> 3 H2O + Hydrogen sulfide + 3 NADP+  (cytosol)
   Genes: M666_RS08185 [WP_029447077_1] and M666_RS06910 [WP_052206646_1]
Subsystem: Sulfur metabolism

1. Hydrogen peroxide reductase (thioredoxin), EC 1.11.1.16
   Hydrogen peroxide + Reduced thioredoxin -> 2 H2O + Oxidized thioredoxin  (cytosol)
   Genes: (trxA [WP_024480186_1] and bcp [WP_024480632_1]) or (bcp [WP_024480632_1] and M666_RS07575 [WP_024481876_1]) or (bcp [WP_024480632_1] and trxA [WP_024481982_1])
Subsystem: Cofactor and Prosthetic Group Metabolism

1. UDP-N-acetyl-D-glucosamine 2-epimerase (Hydrolysis), EC 5.1.3.7
   H2O + UDP-N-acetyl-D-glucosamine -> N-Acetyl-D-mannosamine + H+ + UDP  (cytosol)
   Genes: wecB [WP_029446077_1]
Subsystem: Aminosugar metabolism

1. Urease, EC 3.5.1.5
   2 H+ + H2O + Urea -> CO2 + 2 Ammonium  (cytosol)
Subsystem: UREA CYCLE